Mesoplasma tabanidae BARC 857

Carbohydrate-active enzymes of this genome, by CAZy family (locus or protein name [GenBank protein]).
Taxonomy ID: 219745
Lineage: cellular organisms; Bacteria; Bacillati; Mycoplasmatota; Mollicutes; Entomoplasmatales; Entomoplasmataceae; Mesoplasma
Glycoside Hydrolases (GH) in 7 proteins; GlycosylTransferases (GT) in 1 proteins; Carbohydrate Esterases (CE) in 2 proteins

GH1
  MTABA_v1c01860 (BglA) [ATZ21389.1]
  MTABA_v1c04760 (BglA) [ATZ21674.1]
GH13
  MTABA_v1c05440 (TreC) [ATZ21738.1]
GH18
  MTABA_v1c03380 [ATZ21541.1]
GH32
  MTABA_v1c05760 (ScrB) [ATZ21768.1]
  MTABA_v1c05640 (ScrB) [ATZ21756.1]
GH85
  MTABA_v1c00060 [ATZ21214.1]
GTnc
  MTABA_v1c06200 (CpS) [ATZ21812.1]
CE4
  MTABA_v1c06100 [ATZ21802.1]
CE9
  MTABA_v1c06940 (NagA) [ATZ21886.1]